# Toluene degradation - Comamonas antarctica
KEGG pathway aant00623
Organism: Comamonas antarctica (Prokaryotes > Bacteria > Betaproteobacteria > Comamonas)
Genes are placed on KEGG's reference pathway by orthology. The organism may not use every step.
Class: Metabolism > Xenobiotics biodegradation and metabolism

[Reactions]
Benzaldehyde => Benzoate. Benzaldehyde + NAD+ + H2O <=> Benzoate + NADH + H+ (R01419, EC 1.2.1.28). Catalysed by benzaldehyde dehydrogenase (NAD): HUK68_13985.
3-Hydroxybenzaldehyde => 3-Hydroxybenzoate. 3-Hydroxybenzaldehyde + NAD+ + H2O <=> 3-Hydroxybenzoate + NADH + H+ (R07667, EC 1.2.1.28). Catalysed by benzaldehyde dehydrogenase (NAD): HUK68_13985.
4-Hydroxybenzaldehyde => 4-Hydroxybenzoate. 4-Hydroxybenzaldehyde + NAD+ + H2O <=> 4-Hydroxybenzoate + NADH + H+ (R01293, EC 1.2.1.28). Catalysed by benzaldehyde dehydrogenase (NAD): HUK68_13985.
3-Methyl-cis,cis-hexadienedioate => 4-Methylmuconolactone. 4-Methylmuconolactone <=> 3-Methyl-cis,cis-hexadienedioate (R05300, EC 5.5.1.1). Catalysed by muconate cycloisomerase: HUK68_04080.
3-Methyl-cis,cis-hexadienedioate <=> 3-Methylmuconolactone (R09229, EC 5.5.1.1). Catalysed by muconate cycloisomerase: HUK68_04080.
3-Chloro-2-methyldienelactone => 3-Chloro-2-methylmaleylacetate. 3-Chloro-2-methyldienelactone + H2O <=> 3-Chloro-2-methylmaleylacetate (R09220, EC 3.1.1.45). Catalysed by carboxymethylenebutenolidase: HUK68_07155, HUK68_18080, HUK68_19715.
2-Chloro-5-methyl-cis-dienelactone => 2-Chloro-5-methylmaleylacetate. 2-Chloro-5-methyl-cis-dienelactone + H2O <=> 2-Chloro-5-methylmaleylacetate (R09222, EC 3.1.1.45). Catalysed by carboxymethylenebutenolidase: HUK68_07155, HUK68_18080, HUK68_19715.
